Pathway: IgSF CAM signaling - Oncorhynchus gorbuscha (pink salmon) (part 1 of 2)
KEGG pathway ogo04517
Organism: Oncorhynchus gorbuscha (pink salmon) (Eukaryotes > Animals > Fishes > other Teleostei)
Derived from the reference map by orthology, which does not show that the pathway is active here.

[Interactions and regulation (reference wiring, genes placed by orthology)]
  124007949 [ANK2] group (124007949 [ANK2], 124014455 [ANK2], 124022294 [ANK2], 124026052 [ANK3], 124038294 [ANK3], 124041196 [ANK3]) binds sptbn5 group (sptbn5, sptan1, 123993024 [SPTBN1_4_5], 123994492 [SPTBN1_4_5], 124000289 [SPTBN1_4_5], 124003621 [SPTBN1_4_5], 124005511 [SPTBN1_4_5], 124015154 [SPTBN1_4_5], 124038318 [SPTBN1_4_5], 124041168 [SPTBN1_4_5], 124016647 [SPTAN], 124006821 [SPTBN2]).
  f11r.1/124040602 [F11R] binds f11r.1/124040602 [F11R].
  f11r.1/124040602 [F11R] activates 123990738 [AF6], 123993519 [RAPGEF2], the complex of 123991147 [PARD3]/124009995 [PARD3]/124041922 [PARD3] + pard6b group (pard6b, 124000596 [PARD6], 124013017 [PARD6], 124027270 [PARD6], 124037105 [PARD6], 124043410 [PARD6], 124045524 [PARD6]) + prkci/124009448 [PRKCI] and tjp2a group (tjp2a, 124031591 [TJP1], 124033821 [TJP1], 124035800 [TJP1], 124034022 [TJP2], 124036610 [TJP2], 124048993 [TJP2]).
  123993519 [RAPGEF2] activates 124020932 [RAP1B].
  123990738 [AF6] activates 124020932 [RAP1B].
  ezrb/123994858 [EZR]/124046823 [EZR] binds 124018122 [ACTB_G1] group (124018122 [ACTB_G1], 124018126 [ACTB_G1], 124020513 [ACTB_G1], 124020515 [ACTB_G1], 124020522 [ACTB_G1], 124020523 [ACTB_G1], 124020524 [ACTB_G1], 124020527 [ACTB_G1], 124020528 [ACTB_G1], 124020529 [ACTB_G1], 124020530 [ACTB_G1], 124020570 [ACTB_G1], 124023636 [ACTB_G1], 124024168 [ACTB_G1], 124030037 [ACTB_G1]).
  123998656 [NTN1]/124020226 [NTN1] binds dcc/124047738 [DCC].
  dcc/124047738 [DCC] activates ptk2aa/124005058 [PTK2]/124012359 [PTK2], 123991461 [NCK1], 123992823 [PAK1]/124006080 [PAK1] and plcg1/plcg2/123996699 [PLCG1].
  ptk2aa/124005058 [PTK2]/124012359 [PTK2] activates 123990674 [FYN] group (123990674 [FYN], 123995010 [FYN], 124003729 [SRC], 124026041 [SRC], 124032207 [SRC], 124046024 [SRC]).
  plcg1/plcg2/123996699 [PLCG1] activates D-myo-Inositol 1,4,5-trisphosphate.
  123992823 [PAK1]/124006080 [PAK1] activates cdc42 group (cdc42, 123998093 [CDC42], 124002587 [CDC42], 124005201 [CDC42], 124012088 [CDC42], 124032027 [CDC42], 124043562 [CDC42], 124045901 [CDC42]) and 124020928 [RAC1]/124039028 [RAC1]/124040200 [RAC1].
  123991461 [NCK1] activates cdc42 group and 124020928 [RAC1]/124039028 [RAC1]/124040200 [RAC1].
  123998656 [NTN1]/124020226 [NTN1] binds the complex of unc5a/unc5cb/unc5da + dcc/124047738 [DCC].
  The complex of unc5a/unc5cb/unc5da + dcc/124047738 [DCC] activates ptpn11a group (ptpn11a, 124031854 [PTPN11], 124046194 [PTPN11], 124048692 [PTPN11]).
  124003729 [SRC] group (124003729 [SRC], 124026041 [SRC], 124032207 [SRC], 124046024 [SRC]) activates the complex of unc5a/unc5cb/unc5da + dcc/124047738 [DCC] by phosphorylation.
  ptk2aa/124005058 [PTK2]/124012359 [PTK2] activates the complex of unc5a/unc5cb/unc5da + dcc/124047738 [DCC] by phosphorylation.
  124032167 [ITGA5] binds f11r.1/124040602 [F11R].
  124016328 [ITGAL] binds f11r.1/124040602 [F11R].
  l1cama binds l1cama.
  l1cama activates kdr, fgfr1b group (fgfr1b, fgfr1a, 124034343 [FGFR1], 124049109 [FGFR1]), 124007949 [ANK2] group, ezrb/123994858 [EZR]/124046823 [EZR] and map2/124018689 [MAP2]/124047254 [MAP2].
  map2/124018689 [MAP2]/124047254 [MAP2] binds tuba5 group (tuba5, tubb4ba, tubb6, 123999404 [TUBA], 123999427 [TUBA], 124003070 [TUBA], 124003071 [TUBA], 124003266 [TUBA], 124007422 [TUBA], 124007423 [TUBA], 124019563 [TUBA], 124019583 [TUBA], 124019681 [TUBA], 124031198 [TUBA], 124031199 [TUBA], 124032139 [TUBA], 124032220 [TUBA], 124032222 [TUBA], 124032928 [TUBA], 124033091 [TUBA], 124035000 [TUBA], 124044299 [TUBA], 124046044 [TUBA], 124046046 [TUBA], 123991114 [TUBB], 123993321 [TUBB], 123997882 [TUBB], 124000067 [TUBB], 124002930 [TUBB], 124008235 [TUBB], 124010211 [TUBB], 124010933 [TUBB], 124011495 [TUBB], 124012108 [TUBB], 124016119 [TUBB], 124016528 [TUBB], 124033695 [TUBB], 124034446 [TUBB], 124035677 [TUBB], 124036141 [TUBB], 124038379 [TUBB], 124041778 [TUBB], 124043544 [TUBB]).
  cntn2 group (cntn2, 124024369 [CNTN1], 124033114 [CNTN1], 124003017 [CNTN2]) binds l1cama.
  gldn binds nfascb/124029066 [NFASC].
  nfascb/124029066 [NFASC] activates 124007949 [ANK2] group, ezrb/123994858 [EZR]/124046823 [EZR] and 124031235 [SCN8A].
  124006697 [ABL1]/124048965 [ABL1] inhibits ctnnb1 by phosphorylation.
  ctnnb1 binds cdh2 group (cdh2, 124009488 [CDH2], 124019051 [CDH2], 124041781 [CDH2]).
  124029411 [SRGAP] inhibits cdc42 group.
  igsf5b/igsf5a binds igsf5b/igsf5a.
  The complex of 124000844 [CNTNAP1]/124016250 [CNTNAP1] + 124024369 [CNTN1]/124033114 [CNTN1] binds nfascb/124029066 [NFASC].
  nphs1 activates 123991461 [NCK1].
  123991461 [NCK1] activates the complex of 123994626 [WASL] group (123994626 [WASL], 124031261 [WASL], 124037593 [WASL], 124039050 [WASL]) + 123992905 [PAK4] group (123992905 [PAK4], 124005613 [PAK4], 123990533 [PAK6], 124001381 [PAK6], 124046402 [PAK6], 123992823 [PAK1], 124006080 [PAK1], 123996985 [PAK2], 124008447 [PAK2], 124010759 [PAK2], 124037748 [PAK2], 124006779 [PAK3], 124007196 [PAK3], 123990992 [PAK5], 123995280 [PAK5]).
  The complex of 123994626 [WASL] group + 123992905 [PAK4] group activates 124018122 [ACTB_G1] group.
  akt3a group (akt3a, 123990831 [AKT], 123992566 [AKT], 123995162 [AKT], 124001450 [AKT], 124002457 [AKT], 124005175 [AKT], 124005558 [AKT], 124006692 [AKT], 124015998 [AKT], 124046412 [AKT]) inhibits 124008362 [GSK3B] group (124008362 [GSK3B], 124010592 [GSK3B], 124044135 [GSK3B], 124045724 [GSK3B]) by phosphorylation.
  124008362 [GSK3B] group inhibits ctnnb1 by phosphorylation.
  124029411 [SRGAP] inhibits the complex of 123999132 [MYH9s] group (123999132 [MYH9s], 124000315 [MYH9s], 124002572 [MYH9s], 124002631 [MYH9s], 124003499 [MYH9s], 124015054 [MYH9s], 124015162 [MYH9s], 124015191 [MYH9s], 124015227 [MYH9s], 124015988 [MYH9s], 124020271 [MYH9s]) + myl12.1 group (myl12.1, myl6, 123991075 [MYL12], 124002579 [MYL9], 124027305 [MYL9], 124031291 [MYL6], 124032291 [MYL6], 124046105 [MYL6]).
  124005819 [ASAM] binds 124005819 [ASAM].
  124005819 [ASAM] activates 124031591 [TJP1]/124033821 [TJP1]/124035800 [TJP1].
  124024369 [CNTN1]/124033114 [CNTN1] binds 124024369 [CNTN1]/124033114 [CNTN1].
  124024369 [CNTN1]/124033114 [CNTN1] activates epb41l2 group (epb41l2, 123990707 [EPB41L1_2_3], 123991381 [EPB41L1_2_3], 124004190 [EPB41L1_2_3], 124009677 [EPB41L1_2_3], 124031514 [EPB41L1_2_3], si:dkey-178k16.1, 124039622 [EPB41L1_2_3]) and 123990674 [FYN]/123995010 [FYN].
  epb41l2 group binds sptan1/124016647 [SPTAN]/124006821 [SPTBN2].
  nfascb/124029066 [NFASC] binds 124024369 [CNTN1]/124033114 [CNTN1].
  l1cama binds 124024369 [CNTN1]/124033114 [CNTN1].
  ptprz1a group (ptprz1a, 123994647 [PTPRZ], 124013970 [PTPRZ], 124017800 [PTPRZ], 124037397 [PTPRZ]) binds 124024369 [CNTN1]/124033114 [CNTN1].
  cntn2/124003017 [CNTN2] binds cntn2/124003017 [CNTN2].
  cntn2/124003017 [CNTN2] activates epb41l2 group, kcna4 group (kcna4, 123993219 [KCNA1], 123997005 [KCNA1], 124033934 [KCNA4], 123993225 [KCNA6], 123996937 [KCNA6], 124018990 [KCNA6]) and 124009795 [LYN]/124041848 [LYN].
  124000844 [CNTNAP1]/124016250 [CNTNAP1] activates 124024369 [CNTN1]/124033114 [CNTN1].
  unc5a/unc5cb/unc5da inhibits kdr.
  cdc42 group activates 124006421 [BAIAP2]/124023888 [BAIAP2].
  124006421 [BAIAP2]/124023888 [BAIAP2] indirectly activates 124018122 [ACTB_G1] group.
  124003085 [PXN] group (124003085 [PXN], 124030140 [PXN], 124034408 [PXN], 124036197 [PXN]) inhibits 123995302 [ARF6]/124001602 [ARF6]/124046488 [ARF6].
  123995302 [ARF6]/124001602 [ARF6]/124046488 [ARF6] activates 124020928 [RAC1]/124039028 [RAC1]/124040200 [RAC1].
  ptprsa group (ptprsa, 124008624 [PTPRD], 124014436 [PTPRD], 124023953 [PTPRD], 123996746 [PTPRF], 124009295 [PTPRF], 124037908 [PTPRF], 123997434 [PTPRS], 124010182 [PTPRS], 124041538 [PTPRS]) binds ptprsa group.
  ptprsa group activates the complex of 124040400 [CASKIN] + caska group (caska, 124007880 [CASK], 124010591 [CASK], 124044226 [CASK]) and 123997870 [TRIO] group (123997870 [TRIO], 124004764 [TRIO], 124012037 [TRIO], 124043320 [TRIO]).
  123997870 [TRIO] group activates 124020928 [RAC1]/124039028 [RAC1]/124040200 [RAC1].
  123991690 [LRFN5] group (123991690 [LRFN5], 123995719 [LRFN5], 124002018 [LRFN5], 124045316 [LRFN5]) binds ptprsa group.
  lrrc4bb binds ptprsa group.
  124033072 [LRRC4C] binds 123996746 [PTPRF]/124009295 [PTPRF]/124037908 [PTPRF].
  l1cama binds cntn2/124003017 [CNTN2].
  appa/124010529 [APP]/124044150 [APP] binds cntn2/124003017 [CNTN2].
  ptprz1a group binds cntn2/124003017 [CNTN2].
  123991256 [CNTNAP2] group (123991256 [CNTNAP2], 124010225 [CNTNAP2], 124039498 [CNTNAP2], 124041818 [CNTNAP2]) activates cntn2/124003017 [CNTN2].
  nphs1 binds nphs1 and 123992660 [KIRREL] group (123992660 [KIRREL], 123997999 [KIRREL], 123999764 [KIRREL], 124005995 [KIRREL], 124041629 [KIRREL]).
  123992660 [KIRREL] group activates 124031591 [TJP1]/124033821 [TJP1]/124035800 [TJP1], 123991461 [NCK1], the complex of 123991147 [PARD3]/124009995 [PARD3]/124041922 [PARD3] + pard6b group + prkci/124009448 [PRKCI] and caska group.
  123991461 [NCK1] indirectly activates 123994626 [WASL] group.
  123994626 [WASL] group indirectly activates arpc5la group (arpc5la, arpc5b, arpc4, arpc1b, 124010005 [ARPC5], 124016660 [ARPC5], 124040977 [ARPC5], 124003036 [ARPC4], 124003321 [ARPC4], 124020486 [ARPC4], 124006976 [ARPC3], 124049025 [ARPC3], zgc:86896, 124029837 [ARPC1A_B], 124008485 [ACTR3], 124010963 [ACTR3], 124039143 [ACTR3], 124041653 [ACTR3], 124043769 [ACTR3], 124003406 [ACTR2], 124008230 [ACTR2], 124014545 [ACTR2], 124015908 [ACTR2], 124020008 [ACTR2], 124008343 [ARPC2], 124011024 [ARPC2]).
  arpc5la group activates 124018122 [ACTB_G1] group.
  124031591 [TJP1]/124033821 [TJP1]/124035800 [TJP1] indirectly activates magi2a/124014401 [AIP1].
  magi2a/124014401 [AIP1] activates 124018122 [ACTB_G1] group.
  nphs1 activates 124031591 [TJP1]/124033821 [TJP1]/124035800 [TJP1] and the complex of 123991147 [PARD3]/124009995 [PARD3]/124041922 [PARD3] + pard6b group + prkci/124009448 [PRKCI].
  123992660 [KIRREL] group binds nphs1 and 123992660 [KIRREL] group.
  nphs2 activates trpc6b/123990980 [TRPC6] and 124018122 [ACTB_G1] group.
  ntrk3a group (ntrk3a, 123999529 [NTRK3], 124020250 [NTRK3], 124035359 [NTRK3]) binds 123997434 [PTPRS] group (ptprsa, 123997434 [PTPRS], 124010182 [PTPRS], 124041538 [PTPRS]).
  123997434 [PTPRS] group activates ctnnb1 by dephosphorylation.
  ctnnb1 binds 124033841 [CDH1]/124033842 [CDH1]/124035818 [CDH1].
  124043512 [SLITRK5]/124010462 [SLITRK2] binds 123997434 [PTPRS] group.
  124011352 [IL1RAPL] binds 124008624 [PTPRD]/124014436 [PTPRD]/124023953 [PTPRD].
  124008624 [PTPRD]/124014436 [PTPRD]/124023953 [PTPRD] activates 124002643 [MTSS1] group (124002643 [MTSS1], 124008256 [MTSS1], 124012329 [MTSS1], 124034889 [MTSS1]).
  123994824 [IL1RAP] binds 124008624 [PTPRD]/124014436 [PTPRD]/124023953 [PTPRD].
  124007902 [NLGN] group (124007902 [NLGN], 124008631 [NLGN], 124009528 [NLGN], 124011490 [NLGN]) binds 124008624 [PTPRD]/124014436 [PTPRD]/124023953 [PTPRD].
  124020928 [RAC1]/124039028 [RAC1]/124040200 [RAC1] indirectly activates ptk2aa/124005058 [PTK2]/124012359 [PTK2], 124003085 [PXN] group and mylk3 group (mylk3, mylk2, 123999084 [MYLK], 124009787 [MYLK], 124015533 [MYLK], 124017967 [MYLK], 124033863 [MYLK], 124038702 [MYLK], 124041768 [MYLK], 124042085 [MYLK], 124043813 [MYLK], 124048439 [MYLK]).
  124020928 [RAC1]/124039028 [RAC1]/124040200 [RAC1] activates ezrb group (ezrb, 123993664 [MSN], 123998885 [MSN], 124008895 [MSN], 124010765 [MSN], 124007868 [RDX], 124010844 [RDX], 124044115 [RDX], 124045926 [RDX], 123994858 [EZR], 124046823 [EZR]) and 123992912 [ACTN1_4] group (123992912 [ACTN1_4], 124001322 [ACTN1_4], 124005271 [ACTN1_4], 124046995 [ACTN1_4], 124048039 [ACTN1_4]).
  123992912 [ACTN1_4] group binds 124018122 [ACTB_G1] group.
  ezrb group binds 124018122 [ACTB_G1] group.
  prkcab group (prkcab, 124004184 [PRKCA], 124015685 [PRKCA], 124017080 [PRKCB], 124021143 [PRKCB], 124005945 [PRKCG]) indirectly activates mapk12a group (mapk12a, mapk13, mapk14a, 123994513 [P38], 123994514 [P38], 124002932 [P38], 124013918 [P38], 124013993 [P38], 124031636 [P38], 124032327 [P38], zgc:171775, 124034927 [P38], 124046145 [P38]), mapk10 group (mapk10, 123993247 [JNK], 124006790 [JNK], 124038076 [JNK], 124039986 [JNK], 124041473 [JNK], 124048207 [JNK], 124048657 [JNK]) and 124000779 [ERK] group (124000779 [ERK], 124034739 [ERK], 124036684 [ERK], 124037950 [ERK]).
  124010462 [SLITRK2] binds 124008624 [PTPRD]/124014436 [PTPRD]/124023953 [PTPRD].
  nectin1b group (nectin1b, 124005882 [NECTIN1], 124015635 [NECTIN1], 124007711 [NECTIN4], 124009222 [NECTIN4], 124041614 [NECTIN4]) binds nectin1b/124005882 [NECTIN1]/124015635 [NECTIN1].
  nectin1b/124005882 [NECTIN1]/124015635 [NECTIN1] activates 123990738 [AF6].
  123990738 [AF6] activates 124043720 [LMO7], ssx2ipa group (ssx2ipa, 123994958 [SSX2IP], 124009630 [SSX2IP], 124018572 [SSX2IP], si:ch211-286b5.4), 123992912 [ACTN1_4] group, 124038115 [SORBS1]/124041433 [SORBS1], 124038487 [VCL]/124040419 [VCL] and cdc42 group.
  ssx2ipa group activates 124018122 [ACTB_G1] group.
  124043720 [LMO7] activates 124018122 [ACTB_G1] group.
  123992912 [ACTN1_4] group activates 124018122 [ACTB_G1] group.
  cdc42 group indirectly activates iqgap1.
  124020932 [RAP1B] indirectly activates iqgap1.
  124038115 [SORBS1]/124041433 [SORBS1] activates 124018122 [ACTB_G1] group.
  124038487 [VCL]/124040419 [VCL] activates 124018122 [ACTB_G1] group.
  124043550 [NECTIN2] binds 124043550 [NECTIN2].
  124043550 [NECTIN2] activates 123990738 [AF6].
  124007537 [TIGIT] binds 124043550 [NECTIN2].
  cd226 binds 124043550 [NECTIN2].
  nectin1b group binds 124007711 [NECTIN4]/124009222 [NECTIN4]/124041614 [NECTIN4].
  124007711 [NECTIN4]/124009222 [NECTIN4]/124041614 [NECTIN4] activates 123990738 [AF6].
  123999450 [CADM1] group (nectin1b, 123999450 [CADM1], 124009957 [CADM3], 124005882 [NECTIN1], 124015635 [NECTIN1]) binds 124009957 [CADM3].
  124009957 [CADM3] activates caska group, mpp7a group (mpp7a, mpp3b, 123999962 [MPP3], 124009644 [MPP3], 124015148 [MPP3], 124016882 [MPP3]) and epb41l2 group.
  mpp7a group indirectly activates 124018122 [ACTB_G1] group.
  caska group indirectly activates 124018122 [ACTB_G1] group.
  epb41l2 group indirectly activates 124018122 [ACTB_G1] group.
  123999450 [CADM1]/124009957 [CADM3] binds 123999450 [CADM1].
  123999450 [CADM1] activates caska group, mpp7a group and epb41l2 group.
  124008452 [CD84]/124012035 [CD84] binds 124008452 [CD84]/124012035 [CD84].
  124008452 [CD84]/124012035 [CD84] activates sh2d1ab/124010080 [SH2D1A], si:ch73-264p11.1, 123998095 [PTPN6] group (ptpn11a, 123998095 [PTPN6], 124005241 [PTPN6], 124031854 [PTPN11], 124046194 [PTPN11], 124048692 [PTPN11]), inpp5d/123996529 [SHIP1] and 124004957 [CSK] group (124004957 [CSK], 124032086 [CSK], 124033606 [CSK], 124035590 [CSK]).
  sh2d1ab/124010080 [SH2D1A] activates lck group (lck, 123990674 [FYN], 123995010 [FYN], 124046369 [LCK]).
  lck group activates 123994564 [PRKCQ]/124014309 [PRKCQ] and inpp5d/123996529 [SHIP1] by phosphorylation.
  inpp5d/123996529 [SHIP1] indirectly activates dok1b group (dok1b, dok2, 124021227 [DOK1], 124028205 [DOK1], 124028549 [DOK1]).
  dok1b group indirectly activates rasa1a/124034590 [RASA1].
  si:ch73-264p11.1 activates 123990674 [FYN]/123995010 [FYN].
  123990674 [FYN]/123995010 [FYN] activates plcg1/plcg2/123996699 [PLCG1] by phosphorylation.
  plcg1/plcg2/123996699 [PLCG1] indirectly activates Calcium cation.
  plcg1/plcg2/123996699 [PLCG1] indirectly activates 124000779 [ERK] group.
  124012313 [CRTAM] binds 123999450 [CADM1].
  124043550 [NECTIN2] binds cd226.
  cd226 activates the complex of 124016328 [ITGAL] + 123990674 [FYN]/123995010 [FYN] and 124000015 [GRB2] group (124000015 [GRB2], 124003292 [GRB2], 124015181 [GRB2], 124015715 [GRB2]).
  124000015 [GRB2] group activates lcp2b/lcp2a/123999985 [LCP2].
  124000015 [GRB2] group indirectly activates pik3r1 group (pik3r1, pik3ca, pik3cd, 123996633 [PIK3R1_2_3], 123997852 [PIK3R1_2_3], 123998115 [PIK3R1_2_3], 124006681 [PIK3R1_2_3], 124009278 [PIK3R1_2_3], 124010044 [PIK3R1_2_3], 124033975 [PIK3R1_2_3], 124038008 [PIK3R1_2_3], 124041705 [PIK3R1_2_3], 124042011 [PIK3R1_2_3], 123992583 [PIK3CA_B_D], 124005461 [PIK3CA_B_D], 124010063 [PIK3CA_B_D], zgc:158659, 124042084 [PIK3CA_B_D]).
  pik3r1 group indirectly activates akt3a group.
  lcp2b/lcp2a/123999985 [LCP2] indirectly activates vav3b.
  vav3b indirectly activates plcg1/plcg2/123996699 [PLCG1].
  pik3r1 group indirectly activates pdpk1b/124039893 [PDPK1].
  pdpk1b/124039893 [PDPK1] indirectly activates akt3a group.
  124043550 [NECTIN2] binds 124007537 [TIGIT].
  124007537 [TIGIT] activates 124000015 [GRB2] group.
  124000015 [GRB2] group activates inpp5d/123996529 [SHIP1].
  inpp5d/123996529 [SHIP1] indirectly inhibits map2k1 group (map2k1, map2k2a, map2k2b, 124037445 [MAP2K1], 124037664 [MAP2K2]), pik3r1 group and 124026357 [TRAF6]/124027860 [TRAF6]/124033071 [TRAF6].

[Genes]
  123999084: myosin light chain kinase, smooth muscle-like isoform X1 [K00907; EC 2.7.11.18]
  124009787: myosin light chain kinase 2, skeletal/cardiac muscle-like isoform X1 [K00907; EC 2.7.11.18]
  124015533: myosin light chain kinase, smooth muscle-like [K00907; EC 2.7.11.18]
  124017967: myosin light chain kinase family member 4-like isoform X1 [K00907; EC 2.7.11.18]
  124033863: myosin light chain kinase 3-like isoform X1 [K00907; EC 2.7.11.18]
  mylk3 (124035849): myosin light chain kinase 3 isoform X1 [K00907; EC 2.7.11.18]
  124038702: myosin light chain kinase 2, skeletal/cardiac muscle-like [K00907; EC 2.7.11.18]
  124041768: myosin light chain kinase 2, skeletal/cardiac muscle-like isoform X1 [K00907; EC 2.7.11.18]
  124042085: myosin light chain kinase, smooth muscle-like isoform X1 [K00907; EC 2.7.11.18]
  124043813: myosin light chain kinase, smooth muscle-like [K00907; EC 2.7.11.18]
  mylk2 (124045781): myosin light chain kinase 2, skeletal/cardiac muscle isoform X1 [K00907; EC 2.7.11.18]
  124048439: myosin light chain kinase, smooth muscle-like [K00907; EC 2.7.11.18]
  123992583: phosphatidylinositol 4,5-bisphosphate 3-kinase catalytic subunit beta isoform-like [K00922; EC 2.7.1.153]
  pik3ca (123996907): phosphatidylinositol 4,5-bisphosphate 3-kinase catalytic subunit alpha isoform isoform X1 [K00922; EC 2.7.1.153]
  124005461: phosphatidylinositol 4,5-bisphosphate 3-kinase catalytic subunit beta isoform-like [K00922; EC 2.7.1.153]
  124010063: phosphatidylinositol 4,5-bisphosphate 3-kinase catalytic subunit alpha isoform-like [K00922; EC 2.7.1.153]
  zgc:158659 (124014278): LOW QUALITY PROTEIN: phosphatidylinositol 4,5-bisphosphate 3-kinase catalytic subunit alpha isoform [K00922; EC 2.7.1.153]
  pik3cd (124031982): phosphatidylinositol 4,5-bisphosphate 3-kinase catalytic subunit delta isoform isoform X1 [K00922; EC 2.7.1.153]
  124042084: phosphatidylinositol 4,5-bisphosphate 3-kinase catalytic subunit alpha isoform-like [K00922; EC 2.7.1.153]
  123996699: phosphatidylinositol phospholipase C, gamma-1 [K01116; EC 3.1.4.11]
  plcg1 (124045594): phosphatidylinositol phospholipase C, gamma-1 [K01116; EC 3.1.4.11]
  ctnnb1 (124019950): catenin beta-1 isoform X1 [K02105]
  123996633: phosphatidylinositol 3-kinase regulatory subunit gamma-like [K02649]
  123997852: phosphatidylinositol 3-kinase regulatory subunit beta-like isoform X1 [K02649]
  123998115: phosphatidylinositol 3-kinase regulatory subunit gamma-like isoform X1 [K02649]
  124006681: phosphatidylinositol 3-kinase regulatory subunit alpha-like isoform X1 [K02649]
  124009278: phosphatidylinositol 3-kinase regulatory subunit gamma-like [K02649]
  124010044: phosphatidylinositol 3-kinase regulatory subunit gamma-like [K02649]
  124033975: phosphatidylinositol 3-kinase regulatory subunit alpha-like [K02649]
  124038008: phosphatidylinositol 3-kinase regulatory subunit gamma isoform X1 [K02649]
  124041705: phosphatidylinositol 3-kinase regulatory subunit gamma-like [K02649]
  124042011: phosphatidylinositol 3-kinase regulatory subunit gamma-like [K02649]
  pik3r1 (124049061): phosphatidylinositol 3-kinase regulatory subunit alpha isoform X1 [K02649]
  prkcab (123998962): protein kinase C alpha type [K02677; EC 2.7.11.13]
  124004184: protein kinase C alpha type isoform X1 [K02677; EC 2.7.11.13]
  124015685: protein kinase C alpha type-like [K02677; EC 2.7.11.13]
  124008362: glycogen synthase kinase-3 beta-like isoform X1 [K03083; EC 2.7.11.26]
  124010592: glycogen synthase kinase-3 beta-like isoform X1 [K03083; EC 2.7.11.26]
  124044135: glycogen synthase kinase-3 beta isoform X1 [K03083; EC 2.7.11.26]
  124045724: glycogen synthase kinase-3 beta-like isoform X1 [K03083; EC 2.7.11.26]
  inpp5d (123995412): phosphatidylinositol 3,4,5-trisphosphate 5-phosphatase 1 [K03084; EC 3.1.3.86]
  123996529: phosphatidylinositol 3,4,5-trisphosphate 5-phosphatase 1-like [K03084; EC 3.1.3.86]
  124026357: TNF receptor-associated factor 6 [K03175; EC 2.3.2.27]
  124027860: TNF receptor-associated factor 6 [K03175; EC 2.3.2.27]
  124033071: TNF receptor-associated factor 6 [K03175; EC 2.3.2.27]
  124007650: fibrinogen alpha chain [K03903]
  fga (124013934): fibrinogen alpha chain [K03903]
  124013883: fibrinogen beta chain-like [K03904]
  123991147: partitioning defective 3 homolog isoform X1 [K04237]
  124009995: partitioning defective 3 homolog isoform X1 [K04237]
  124041922: partitioning defective 3 homolog isoform X1 [K04237]
  124034590: Ras GTPase-activating protein 1 [K04352]
  rasa1a (124036009): Ras GTPase-activating protein 1 [K04352]
  fgfr1b (124007249): fibroblast growth factor receptor 1b isoform X1 [K04362; EC 2.7.10.1]
  124034343: fibroblast growth factor receptor 1-A-like isoform X1 [K04362; EC 2.7.10.1]
  fgfr1a (124036276): fibroblast growth factor receptor 1-A isoform X1 [K04362; EC 2.7.10.1]
  124049109: fibroblast growth factor receptor 1-A-like [K04362; EC 2.7.10.1]
  124000015: growth factor receptor-bound protein 2 [K04364]
  124003292: growth factor receptor-bound protein 2-like [K04364]
  124015181: growth factor receptor-bound protein 2-like [K04364]
  124015715: growth factor receptor-bound protein 2-like [K04364]
  map2k1 (124037367): LOW QUALITY PROTEIN: dual specificity mitogen-activated protein kinase kinase 1 [K04368; EC 2.7.12.2]
  124037445: LOW QUALITY PROTEIN: dual specificity mitogen-activated protein kinase kinase 1-like [K04368; EC 2.7.12.2]
  map2k2a (123997082): dual specificity mitogen-activated protein kinase kinase 2a [K04369; EC 2.7.12.2]
  map2k2b (124009586): dual specificity mitogen-activated protein kinase kinase 2b [K04369; EC 2.7.12.2]
  124037664: dual specificity mitogen-activated protein kinase kinase 2-like [K04369; EC 2.7.12.2]
  124000779: mitogen-activated protein kinase 1-like [K04371; EC 2.7.11.24]
  124034739: mitogen-activated protein kinase 1 [K04371; EC 2.7.11.24]
  124036684: mitogen-activated protein kinase 1-like [K04371; EC 2.7.11.24]
  124037950: mitogen-activated protein kinase 1-like [K04371; EC 2.7.11.24]
  124020928: ras-related C3 botulinum toxin substrate 1-like [K04392]
  124039028: ras-related C3 botulinum toxin substrate 1 [K04392]
  124040200: ras-related C3 botulinum toxin substrate 1 [K04392]
  123998093: cell division control protein 42 homolog [K04393]
  124002587: cell division control protein 42 homolog isoform X1 [K04393]
  124005201: cell division control protein 42 homolog [K04393]
  124012088: cell division control protein 42 homolog [K04393]
  cdc42 (124031350): cell division control protein 42 homolog isoform X1 [K04393]
  124032027: cell division control protein 42 homolog isoform X1 [K04393]
  124043562: cell division control protein 42 homolog [K04393]
  124045901: cell division control protein 42 homolog isoform X1 [K04393]
  123992823: serine/threonine-protein kinase PAK 1-like isoform X1 [K04409; EC 2.7.11.1]
  124006080: serine/threonine-protein kinase PAK 1-like isoform X1 [K04409; EC 2.7.11.1]
  123996985: serine/threonine-protein kinase PAK 2 isoform X1 [K04410; EC 2.7.11.1]
  124008447: serine/threonine-protein kinase PAK 2-like [K04410; EC 2.7.11.1]
  124010759: serine/threonine-protein kinase PAK 2-like [K04410; EC 2.7.11.1]
  124037748: serine/threonine-protein kinase PAK 2-like [K04410; EC 2.7.11.1]
  123993247: mitogen-activated protein kinase 9-like isoform X1 [K04440; EC 2.7.11.24]
  mapk10 (123999662): mitogen-activated protein kinase 10 isoform X1 [K04440; EC 2.7.11.24]
  124006790: mitogen-activated protein kinase 9-like [K04440; EC 2.7.11.24]
  124038076: mitogen-activated protein kinase 8-like isoform X1 [K04440; EC 2.7.11.24]
  124039986: mitogen-activated protein kinase 8-like isoform X1 [K04440; EC 2.7.11.24]
  124041473: mitogen-activated protein kinase 8-like isoform X1 [K04440; EC 2.7.11.24]
  124048207: mitogen-activated protein kinase 8 isoform X1 [K04440; EC 2.7.11.24]
  124048657: mitogen-activated protein kinase 10 isoform X1 [K04440; EC 2.7.11.24]
  123994513: mitogen-activated protein kinase 12-like [K04441; EC 2.7.11.24]
  123994514: mitogen-activated protein kinase 11-like [K04441; EC 2.7.11.24]
  mapk12a (124002691): mitogen-activated protein kinase 12 isoform X1 [K04441; EC 2.7.11.24]
  124002932: mitogen-activated protein kinase 14A-like isoform X1 [K04441; EC 2.7.11.24]
  124013918: mitogen-activated protein kinase 11-like [K04441; EC 2.7.11.24]
  124013993: mitogen-activated protein kinase 12-like isoform X1 [K04441; EC 2.7.11.24]
  124031636: mitogen-activated protein kinase 14A-like [K04441; EC 2.7.11.24]
  mapk13 (124031849): mitogen-activated protein kinase 13 [K04441; EC 2.7.11.24]
  124032327: mitogen-activated protein kinase 14A-like isoform X1 [K04441; EC 2.7.11.24]
  zgc:171775 (124032336): STKc_p38 domain-containing protein [K04441; EC 2.7.11.24]
  124034927: mitogen-activated protein kinase 12-like [K04441; EC 2.7.11.24]
  mapk14a (124046141): mitogen-activated protein kinase 14A isoform X1 [K04441; EC 2.7.11.24]
  124046145: mitogen-activated protein kinase 12-like isoform X1 [K04441; EC 2.7.11.24]
  123990831: RAC-alpha serine/threonine-protein kinase isoform X1 [K04456; EC 2.7.11.1]
